One subsystem of Gut microbiome atlas model msp_1493, a genome-scale metabolic model of unclassified Bacteroides (metagenomic species pangenome msp_1493): 10 reactions.
The model file names no subsystems; reactions are grouped by the subsystem or pathway that their identifiers have in BiGG, VMH, KEGG or MetaCyc, so a group may be only a fragment of its pathway.

reaction | equation | compartment | EC | gene rule | PMID
1-(5-Phospho-D-ribosyl)-ATP:pyrophosphate phosphoribosyl-transferase | ATP + PRPP → PPi + Phosphoribosyl-ATP | cytosol | 2.4.2.17 | - | -
Phosphoribosyl-ATP pyrophosphohydrolase | H2O + Phosphoribosyl-ATP → PPi + Phosphoribosyl-AMP | cytosol | 3.6.1.31 | - | -
1-(5-phospho-D-ribosyl)-AMP 1,6-hydrolase | H2O + Phosphoribosyl-AMP ⇌ phosphoribosylformiminoaicar-phosphate | cytosol | 3.5.4.19 | - | -
N-(5'-Phospho-D-ribosylformimino)-5-amino-1- | phosphoribosylformiminoaicar-phosphate ⇌ phosphoribulosylformimino-AICAR-phosphate | cytosol | 5.3.1.16 | - | -
Imidazole-glycerol-3-phosphate synthase | L-Glutamine + phosphoribulosylformimino-AICAR-phosphate → L-Glutamate + H+ + D-erythro-imidazol-glycerol-phosphate + AICAR | cytosol | 2.4.2.-, 4.1.3.-, 4.3.2.10 | - | -
5-Amino-2-oxopentanoate:2-oxoglutarate aminotransferase | 2-Oxoglutarate + L-histidinol-phosphate ⇌ L-Glutamate + imidazole acetol-phosphate | cytosol | 2.6.1.9 | - | -
D-erythro-1-(Imidazol-4-yl)glycerol 3-phosphate hydro-lyase | D-erythro-imidazol-glycerol-phosphate → H2O + imidazole acetol-phosphate | cytosol | 4.2.1.19 | - | -
Nalpha-(beta-alanyl)-L-histidine hydrolase | H2O + Carnosine ⇌ beta-Alanine + L-Histidine | cytosol | 3.4.13.3, 3.4.13.20 | - | -
beta-Alanyl-N(pai)-methyl-L-histidine hydrolase | H2O + Anserine ⇌ beta-Alanine + 1-Methylhistidine | cytosol | 3.4.13.5, 3.4.13.20 | - | -
L-Histidinol-phosphate phosphohydrolase | H2O + L-histidinol-phosphate → Phosphate + H+ + L-Histidinol | cytosol | 3.1.3.15 | - | -

Subsystem: Histidine metabolism